Organism: Manihot esculenta
Source: MapMan bin assignment (MapMan store resource 540)

Delta-9 stearoyl-ACP desaturase (7):
- LOC110627854 (stearoyl-[acyl-carrier-protein] 9-desaturase 5, chloroplastic)
- LOC110613276 (stearoyl-[acyl-carrier-protein] 9-desaturase, chloroplastic)
- LOC110630015 (stearoyl-[acyl-carrier-protein] 9-desaturase, chloroplastic)
- LOC110626758 (stearoyl-[acyl-carrier-protein] 9-desaturase, chloroplastic)
- manes.04g050900
- LOC110613650 (stearoyl-[acyl-carrier-protein] 9-desaturase, chloroplastic)
- LOC110608245 (stearoyl-[acyl-carrier-protein] 9-desaturase 6, chloroplastic)

Acyl-CoA desaturase (1):
LOC110613368

Trans-delta-3-hexadecenoic phosphatidylglycerol desaturase (1):
LOC110601667

MapMan bin: Lipid metabolism > fatty acid metabolism > fatty acid desaturation > first desaturation
Identifier: 5.1.7.2
Parent bin: Lipid metabolism > fatty acid metabolism > fatty acid desaturation
Child terms with annotated genes: Lipid metabolism > fatty acid metabolism > fatty acid desaturation > first desaturation > delta-9 stearoyl-ACP desaturase (AAD) (7); Lipid metabolism > fatty acid metabolism > fatty acid desaturation > first desaturation > acyl-CoA desaturase (ADS/FAD5) (1); Lipid metabolism > fatty acid metabolism > fatty acid desaturation > first desaturation > trans-delta-3-hexadecenoic acid phosphatidylglycerol desaturase (FAD4) (1)
